Cysteine and methionine metabolism - Limosilactobacillus vaginalis
KEGG pathway lva00270
Organism: Limosilactobacillus vaginalis (Prokaryotes > Bacteria > Bacilli > Limosilactobacillus)
Genes are placed on KEGG's reference pathway by orthology. The organism may not use every step.
Class: Metabolism > Amino acid metabolism

Methionine biosynthesis, aspartate => homoserine => methionine (module M00017, complete in this genome)
(1) L-Aspartate => 4-Phospho-L-aspartate. ATP + L-Aspartate <=> ADP + 4-Phospho-L-aspartate (R00480, EC 2.7.2.4). Catalysed by aspartate kinase: LV515_04690.
(2) 4-Phospho-L-aspartate => L-Aspartate 4-semialdehyde. L-Aspartate 4-semialdehyde + Orthophosphate + NADP+ <=> 4-Phospho-L-aspartate + NADPH + H+ (R02291, EC 1.2.1.11). Catalysed by aspartate-semialdehyde dehydrogenase: asd (LV515_04650).
(3) L-Aspartate 4-semialdehyde <=> L-Homoserine. L-Homoserine + NAD+ <=> L-Aspartate 4-semialdehyde + NADH + H+ (R01773, EC 1.1.1.3). Catalysed by homoserine dehydrogenase: LV515_00585, LV515_04240. Alternatively: L-Homoserine + NADP+ <=> L-Aspartate 4-semialdehyde + NADPH + H+ (R01775, EC 1.1.1.3). Catalysed by homoserine dehydrogenase: LV515_00585, LV515_04240.
(4) L-Homoserine <=> O-Succinyl-L-homoserine. Succinyl-CoA + L-Homoserine <=> CoA + O-Succinyl-L-homoserine (R01777, EC 2.3.1.46). Catalysed by homoserine O-succinyltransferase/O-acetyltransferase: LV515_00595.
(5) O-Succinyl-L-homoserine => L-Cystathionine. O-Succinyl-L-homoserine + L-Cysteine <=> L-Cystathionine + Succinate (R03260, EC 2.5.1.48). Catalysed by cystathionine gamma-synthase: LV515_00940.
(6) From the product of step 3: L-Homoserine => O-Phospho-L-homoserine. ATP + L-Homoserine <=> ADP + O-Phospho-L-homoserine (R01771, EC 2.7.1.39). Catalysed by homoserine kinase: LV515_04245.
(7) O-Phospho-L-homoserine => L-Cystathionine. Reaction R13363. No gene is listed for this step.
(8) L-Cystathionine => L-Homocysteine. L-Cystathionine + H2O <=> L-Homocysteine + Ammonia + Pyruvate (R01286, EC 4.4.1.13). Catalysed by cysteine-S-conjugate beta-lyase: LV515_00935, LV515_01450; cysteine-S-conjugate beta-lyase: LV515_09180.
(9) L-Homocysteine => L-Methionine. 5-Methyltetrahydropteroyltri-L-glutamate + L-Homocysteine <=> Tetrahydropteroyltri-L-glutamate + L-Methionine (R04405, EC 2.1.1.14). Catalysed by 5-methyltetrahydropteroyltriglutamate--homocysteine methyltransferase: metE (LV515_08380).

Further reactions
- L-Methionine => S-Adenosyl-L-methionine. Orthophosphate + Diphosphate + S-Adenosyl-L-methionine <=> ATP + L-Methionine + H2O (R00177, EC 2.5.1.6). Catalysed by S-adenosylmethionine synthetase: LV515_06515.
- 5'-Methylthioadenosine => 5-Methylthio-D-ribose. 5'-Methylthioadenosine + H2O <=> Adenine + 5-Methylthio-D-ribose (R01401, EC 3.2.2.9). Catalysed by adenosylhomocysteine nucleosidase: LV515_03075.
- S-Adenosyl-L-homocysteine => S-Ribosyl-L-homocysteine. S-Adenosyl-L-homocysteine + H2O <=> S-Ribosyl-L-homocysteine + Adenine (R00194, EC 3.2.2.9). Catalysed by adenosylhomocysteine nucleosidase: LV515_03075.
- Methanethiol => L-Methionine. O-Acetyl-L-homoserine + Methanethiol <=> L-Methionine + Acetate (R00651, EC 2.5.1.49). Catalysed by O-acetylhomoserine (thiol)-lyase: LV515_00590.
- L-Homoserine => O-Acetyl-L-homoserine. Acetyl-CoA + L-Homoserine <=> CoA + O-Acetyl-L-homoserine (R01776, EC 2.3.1.31). Catalysed by homoserine O-succinyltransferase/O-acetyltransferase: LV515_00595.
- O-Acetyl-L-homoserine => L-Homocysteine. O-Acetyl-L-homoserine + Hydrogen sulfide <=> L-Homocysteine + Acetate (R01287, EC 2.5.1.49). Catalysed by O-acetylhomoserine (thiol)-lyase: LV515_00590.
- O-Acetyl-L-homoserine => L-Homocysteine. O-Acetyl-L-homoserine + Thiosulfate + Thioredoxin + H+ <=> L-Homocysteine + Sulfite + Thioredoxin disulfide + Acetate (R02026). Catalysed by cystathionine gamma-synthase: LV515_00940; O-acetylhomoserine (thiol)-lyase: LV515_00590.
- O-Acetyl-L-homoserine => L-Cystathionine. O-Acetyl-L-homoserine + L-Cysteine <=> L-Cystathionine + Acetate (R03217, EC 2.5.1.48). Catalysed by cystathionine gamma-synthase: LV515_00940.
- O-Succinyl-L-homoserine => 2-Oxobutanoate. O-Succinyl-L-homoserine + H2O <=> 2-Oxobutanoate + Succinate + Ammonia (R00999, EC 2.5.1.48). Catalysed by cystathionine gamma-synthase: LV515_00940.
- (S)-2-Aminobutanoate => gamma-L-Glutamyl-L-2-aminobutyrate. ATP + L-Glutamate + (S)-2-Aminobutanoate <=> ADP + Orthophosphate + gamma-L-Glutamyl-L-2-aminobutyrate (R10993, EC 6.3.2.2). Catalysed by glutamate---cysteine ligase: LV515_00260, LV515_07140.
- O-Succinyl-L-homoserine => L-Homocysteine. O-Succinyl-L-homoserine + Hydrogen sulfide <=> L-Homocysteine + Succinate (R01288, EC 2.5.1.48). Catalysed by cystathionine gamma-synthase: LV515_00940.
- L-Cysteine <=> Pyruvate. L-Cysteine + H2O <=> Hydrogen sulfide + Pyruvate + Ammonia (R00782, EC 4.4.1.13). Catalysed by cysteine-S-conjugate beta-lyase: LV515_00935, LV515_01450; cysteine-S-conjugate beta-lyase: LV515_09180.
- Mercaptopyruvate => 3-Mercaptolactate. 3-Mercaptolactate + NAD+ <=> Mercaptopyruvate + NADH + H+ (R03104, EC 1.1.1.27). Catalysed by L-lactate dehydrogenase: LV515_03640, LV515_03715, LV515_06110, LV515_07135, LV515_09170.
- L-Cystine => Thiocysteine. L-Cystine + H2O <=> Pyruvate + Ammonia + Thiocysteine (R02408, EC 4.4.1.13). Catalysed by cysteine-S-conjugate beta-lyase: LV515_00935, LV515_01450; cysteine-S-conjugate beta-lyase: LV515_09180.
- L-Methionine S-oxide => L-Methionine. L-Methionine + Thioredoxin disulfide + H2O <=> L-Methionine S-oxide + Thioredoxin (R02025, EC 1.8.4.14). Catalysed by L-methionine (R)-S-oxide reductase: LV515_02425.

Modules complete in this genome
- Methionine biosynthesis, aspartate => homoserine => methionine (M00017)
